Receptor: LRRC4
Organism: Callithrix jacchus

Ligands in cell-cell communication lists:
1. NTNG2: listed by ConnectomeDB2025; inferred from the human pair; PMID 17973922